L-proline degradation into L-glutamate in Solimonas terrae

Class: Amino-acid degradation. Proteins placed by automatic annotation (unreviewed entries).

Sub-pathway: L-glutamate from L-proline
Step 2 of 2: L-glutamate gamma-semialdehyde dehydrogenase (EC 1.2.1.88); proline dehydrogenase (EC 1.5.5.2). Genes: putA (G7Y85_15840, A0A6M2BVG8)
  L-glutamate 5-semialdehyde + NAD(+) + H2O = L-glutamate + NADH + 2 H(+) [RHEA:30235]
  L-proline + a quinone = (S)-1-pyrroline-5-carboxylate + a quinol + H(+) [RHEA:23784]
